Organism: Tepidiforma bonchosmolovskayae 3753O, genome GCF_008838325.1 (Chloroflexota); 6 of 12 orthologous groups of one pathway present.

- MenF, Isochorismate synthase (COG1169; EC 5.4.4.2): Tbon_RS12760 (WP_192497988.1, 415 aa)
- MenD, 2-succinyl-5-enolpyruvyl-6-hydroxy-3-cyclohexene-1-carboxylate synthase (COG1165; EC 2.2.1.9): Tbon_RS12765 (WP_158068050.1, 572 aa)
- MenH, 2-succinyl-6-hydroxy-2,4-cyclohexadiene-1-carboxylate synthase (COG0596; EC 4.2.99.20): Tbon_RS00095 (WP_158065724.1, 258 aa), Tbon_RS00100 (WP_158065725.1, 468 aa), Tbon_RS00330 (WP_192498023.1, 261 aa), Tbon_RS02870 (WP_158066209.1, 282 aa), Tbon_RS03980 (WP_158066414.1, 314 aa), Tbon_RS04600 (WP_158066527.1, 264 aa), Tbon_RS04605 (WP_192498144.1, 267 aa), Tbon_RS04640 (WP_158066534.1, 498 aa), Tbon_RS04925 (WP_158066588.1, 317 aa), Tbon_RS05080 (WP_158066617.1, 292 aa), Tbon_RS05175 (WP_158066634.1, 299 aa), Tbon_RS06555 (WP_158066886.1, 253 aa), Tbon_RS06725 (WP_158066918.1, 276 aa), Tbon_RS06805 (WP_158066933.1, 576 aa), Tbon_RS07315 (WP_225734570.1, 320 aa), Tbon_RS07425 (WP_158067048.1, 284 aa), Tbon_RS07890 (WP_158067161.1, 284 aa), Tbon_RS08465 (WP_158067291.1, 264 aa), Tbon_RS09565 (WP_158067492.1, 267 aa), Tbon_RS09715 (WP_158067519.1, 260 aa), Tbon_RS09845 (WP_158067543.1, 252 aa), Tbon_RS10015 (WP_192497899.1, 308 aa), Tbon_RS10550 (WP_158067668.1, 325 aa), Tbon_RS11615 (WP_158067854.1, 378 aa), Tbon_RS12155 (WP_158067948.1, 265 aa), Tbon_RS12280 (WP_158067968.1, 308 aa), Tbon_RS12340 (WP_158067980.1, 284 aa), Tbon_RS12770 (WP_158068051.1, 279 aa), Tbon_RS13595 (WP_158068198.1, 279 aa)
- MenE/FadK, O-succinylbenzoic acid-CoA ligase (COG0318; EC 6.2.1.26): Tbon_RS01030 (WP_225734661.1, 549 aa), Tbon_RS04825 (WP_158066568.1, 528 aa), Tbon_RS05190 (WP_158066636.1, 523 aa), Tbon_RS07250 (WP_158067014.1, 528 aa), Tbon_RS12785 (WP_158068054.1, 489 aa)
- MenB, 1,4-dihydroxy-2-naphthoyl-CoA synthase (COG0447; EC 4.1.3.36): Tbon_RS12775 (WP_158068052.1, 276 aa)
- MenA, 1,4-dihydroxy-2-naphthoate polyprenyltransferase (COG1575; EC 2.5.1.74): Tbon_RS06365 (WP_192498200.1, 299 aa), Tbon_RS07080 (WP_158066984.1, 303 aa)
Not found in this genome: MenC (COG1441), FadM (COG0824), MqnA (COG1427), Add (COG1816), MtnN (COG0775), MqnD (COG2107)

Pathway or system: Menaquinone biosynthesis.
